L-threonine degradation via oxydo-reductase pathway in Alishewanella agri BL06

Class: Amino-acid degradation. Proteins placed by automatic annotation (unreviewed entries).

Sub-pathway: glycine from L-threonine
Step 1 of 2: L-threonine 3-dehydrogenase (EC 1.1.1.103). Genes: tdh (AGRI_08565, I9DRY5)
  L-threonine + NAD(+) = (2S)-2-amino-3-oxobutanoate + NADH + H(+) [RHEA:13161]
Step 2 of 2: glycine C-acetyltransferase (EC 2.3.1.29). Genes: kbl (AGRI_08570, I8U688)
  glycine + acetyl-CoA = (2S)-2-amino-3-oxobutanoate + CoA [RHEA:20736]
